One subsystem of AGORA2 Anaerostipes hadrus ERR1022423, a genome-scale metabolic model of Anaerostipes hadrus ERR1022423, version 2.01: 14 reactions and 10 genes.

reaction | equation | compartment | EC | gene rule | PMID
1-deoxy-D-xylulose 5-phosphate synthase | Glyceraldehyde 3-phosphate + H+ + Pyruvate → CO2 + 1-deoxy-D-xylulose 5-phosphate | cytosol | 4.1.3.37 | ERR1022423.contigs.RAST.CDS.1899 or ERR1022423.contigs.RAST.CDS.887 | -
1-deoxy-D-xylulose reductoisomerase, reversible | 1-deoxy-D-xylulose 5-phosphate + H+ + NADPH ⇌ 2-C-methyl-D-erythritol 4-phosphate + NADP+ | cytosol | 1.1.1.267 | ERR1022423.contigs.RAST.CDS.1867 | -
2-C-methyl-D-erythritol 4-phosphate cytidylyltransferase | 2-C-methyl-D-erythritol 4-phosphate + CTP + H+ → 4-(cytidine 5-diphospho)-2-C-methyl-D-erythritol + Diphosphate | cytosol | 2.7.7.60 | ERR1022423.contigs.RAST.CDS.79 | -
4-(cytidine 5-diphospho)-2-C-methyl-D-erythritol kinase | 4-(cytidine 5-diphospho)-2-C-methyl-D-erythritol + ATP → 2-phospho-4-(cytidine 5-diphospho)-2-C-methyl-D-erythritol + ADP + H+ | cytosol | 2.7.1.148 | ERR1022423.contigs.RAST.CDS.687 | -
2-C-methyl-D-erythritol 2,4-cyclodiphosphate synthase | 2-phospho-4-(cytidine 5-diphospho)-2-C-methyl-D-erythritol → 2-C-methyl-D-erythritol 2,4-cyclodiphosphate + CMP | cytosol | 4.6.1.12 | ERR1022423.contigs.RAST.CDS.1800 | -
2C-methyl-D-erythritol 2,4 cyclodiphosphate dehydratase | 2-C-methyl-D-erythritol 2,4-cyclodiphosphate + NADH → 1-hydroxy-2-methyl-2-(E)-butenyl 4-diphosphate + H2O + NAD+ | cytosol | 1.17.7.1 | ERR1022423.contigs.RAST.CDS.1865 | -
1-hydroxy-2-methyl-2-(E)-butenyl 4-diphosphate reductase (dmpp) | 1-hydroxy-2-methyl-2-(E)-butenyl 4-diphosphate + H+ + NADH → Dimethylallyl diphosphate + H2O + NAD+ | cytosol | 1.17.1.2 | ERR1022423.contigs.RAST.CDS.2409 | -
4-hydroxy-3-methylbut-2-enyl diphosphate reductase (NADP), reversible | 1-hydroxy-2-methyl-2-(E)-butenyl 4-diphosphate + H+ + NADPH ⇌ Dimethylallyl diphosphate + H2O + NADP+ | cytosol | 1.17.1.2 | ERR1022423.contigs.RAST.CDS.2409 | -
1-hydroxy-2-methyl-2-(E)-butenyl 4-diphosphate reductase (ipdp) | 1-hydroxy-2-methyl-2-(E)-butenyl 4-diphosphate + H+ + NADH → H2O + Isopentenyl diphosphate + NAD+ | cytosol | 1.17.1.2 | ERR1022423.contigs.RAST.CDS.2409 | -
geranylgeranyltranstransferase | 2-trans,6-trans,10-trans-geranylgeranyl diphosphate(3-) + Isopentenyl diphosphate → all-trans-Pentaprenyl diphosphate + Diphosphate | cytosol | 2.5.1.81 | ERR1022423.contigs.RAST.CDS.1369 or ERR1022423.contigs.RAST.CDS.1370 | -
trans-pentaprenyltranstransferase | Isopentenyl diphosphate + all-trans-Pentaprenyl diphosphate → all-trans-Hexaprenyl diphosphate + Diphosphate | cytosol | 2.5.1.90 | ERR1022423.contigs.RAST.CDS.1369 or ERR1022423.contigs.RAST.CDS.1370 | -
trans-hexaprenyltranstransferase | all-trans-Hexaprenyl diphosphate + Isopentenyl diphosphate → all-trans-Heptaprenyl diphosphate + Diphosphate | cytosol | 2.5.1.30 | unknown gene and (ERR1022423.contigs.RAST.CDS.1370 or ERR1022423.contigs.RAST.CDS.1369) | -
all-trans-Heptaprenyltransferase | all-trans-Heptaprenyl diphosphate + Isopentenyl diphosphate → all-trans-Octaprenyl diphosphate + Diphosphate | cytosol | 2.5.1.90 | - | -
isopentenyl-diphosphateNAD(P)+ oxidoreductase | 1-hydroxy-2-methyl-2-(E)-butenyl 4-diphosphate + H+ + NADPH → H2O + Isopentenyl diphosphate + NADP+ | cytosol | 1.17.1.2 | ERR1022423.contigs.RAST.CDS.2409 | -

Subsystem: Terpenoid backbone biosynthesis